One subsystem of AGORA2 Blautia wexlerae ERR1022425, a genome-scale metabolic model of Blautia wexlerae ERR1022425, version 2.01: 29 reactions and 36 genes.

reaction | equation | compartment | EC | gene rule | PMID
6-phospho-beta-glucosidase | H2O + Salicin 6-phosphate -> 2-(Hydroxymethyl)phenol + D-Glucose 6-phosphate | cytosol | 3.2.1.86 | ERR1022425.contigs.RAST.CDS.3800 or ERR1022425.contigs.RAST.CDS.118 or ERR1022425.contigs.RAST.CDS.934 | -
alpha-D-Glucose 6-phosphate ketol-isomerase | D-Glucose 6-phosphate <-> beta-D-glucose 6-phosphate | cytosol | 5.3.1.9 | ERR1022425.contigs.RAST.CDS.51 | -
beta-D-Glucose 6-phosphate ketol-isomerase | beta-D-glucose 6-phosphate <-> D-Fructose 6-phosphate | cytosol | 5.3.1.9 | ERR1022425.contigs.RAST.CDS.51 | -
Phosphofructokinase | ATP + D-Fructose 6-phosphate -> ADP + D-Fructose 1,6-bisphosphate + H+ | cytosol | 2.7.1.11 | ERR1022425.contigs.RAST.CDS.833 or ERR1022425.contigs.RAST.CDS.1388 or ERR1022425.contigs.RAST.CDS.2134 or ERR1022425.contigs.RAST.CDS.4031 or ERR1022425.contigs.RAST.CDS.4221 | -
Fructose-Bisphosphate Aldolase | D-Fructose 1,6-bisphosphate <-> Dihydroxyacetone phosphate + Glyceraldehyde 3-phosphate | cytosol | 4.1.2.13 | ERR1022425.contigs.RAST.CDS.1383 or ERR1022425.contigs.RAST.CDS.3815 or ERR1022425.contigs.RAST.CDS.1377 | -
Triose-Phosphate Isomerase | Dihydroxyacetone phosphate <-> Glyceraldehyde 3-phosphate | cytosol | 5.3.1.1 | ERR1022425.contigs.RAST.CDS.4091 or ERR1022425.contigs.RAST.CDS.1375 | -
Glyceraldehyde-3-Phosphate Dehydrogenase | Glyceraldehyde 3-phosphate + NAD+ + phosphate <-> 3-Phospho-D-glyceroyl phosphate + H+ + NADH | cytosol | 1.2.1.12, 1.2.1.59 | ERR1022425.contigs.RAST.CDS.4089 | -
Acylphosphatase | 3-Phospho-D-glyceroyl phosphate + H2O -> 3-Phospho-D-glycerate + H+ + phosphate | cytosol | 3.6.1.7 | ERR1022425.contigs.RAST.CDS.2613 | -
Phosphoglycerate Kinase | 3-Phospho-D-glycerate + ATP <-> 3-Phospho-D-glyceroyl phosphate + ADP | cytosol | 2.7.2.3 | ERR1022425.contigs.RAST.CDS.4090 | -
Phosphoglycerate Mutase | D-Glycerate 2-phosphate <-> 3-Phospho-D-glycerate | cytosol | 5.4.2.1, 5.4.2.11, 5.4.2.12 | ERR1022425.contigs.RAST.CDS.4099 | -
Fructose-Bisphosphatase | D-Fructose 1,6-bisphosphate + H2O -> D-Fructose 6-phosphate + phosphate | cytosol | 3.1.3.11 | ERR1022425.contigs.RAST.CDS.3927 | -
Glucose-6-Phosphate Isomerase | D-Glucose 6-phosphate <-> D-Fructose 6-phosphate | cytosol | 5.3.1.9 | ERR1022425.contigs.RAST.CDS.51 | -
Salicin 6 phosphate glucohydrolase | H2O + Salicin 6-phosphate -> 2-(Hydroxymethyl)phenol + beta-D-glucose 6-phosphate | cytosol | 3.2.1.86 | ERR1022425.contigs.RAST.CDS.3800 or ERR1022425.contigs.RAST.CDS.118 or ERR1022425.contigs.RAST.CDS.934 | -
Arbutin 6-phosphate glucohydrolase | Arbutin 6-phosphate + H2O -> D-Glucose 6-phosphate + Hydroquinone | cytosol | 3.2.1.86 | ERR1022425.contigs.RAST.CDS.3800 or ERR1022425.contigs.RAST.CDS.118 or ERR1022425.contigs.RAST.CDS.934 | -
Arbutin 6-phosphate glucohydrolase | Arbutin 6-phosphate + H2O -> beta-D-glucose 6-phosphate + Hydroquinone | cytosol | 3.2.1.86 | ERR1022425.contigs.RAST.CDS.934 or ERR1022425.contigs.RAST.CDS.3800 or ERR1022425.contigs.RAST.CDS.118 | -
alcohol dehydrogenase (ethanol) | Ethanol + NAD+ <-> Acetaldehyde + H+ + NADH | cytosol | 1.1.1.1, 1.1.1.71 | ERR1022425.contigs.RAST.CDS.3688 or ERR1022425.contigs.RAST.CDS.2346 or ERR1022425.contigs.RAST.CDS.2226 or ERR1022425.contigs.RAST.CDS.4166 | -
Aldehyde Dehydrogenase (Acetaldehyde, NAD) | Acetaldehyde + H2O + NAD+ -> Acetate + 2 H+ + NADH | cytosol | 1.2.1.3, 1.2.1.5 | ERR1022425.contigs.RAST.CDS.2225 | -
6-phospho-beta-glucosidase | 6-Phospho-beta-D-glucosyl-(1,4)-D-glucose + H2O -> D-Glucose 6-phosphate + D-glucose | cytosol | 3.2.1.86 | ERR1022425.contigs.RAST.CDS.934 or ERR1022425.contigs.RAST.CDS.3800 or ERR1022425.contigs.RAST.CDS.118 | -
aldose 1-epimerase (glucose), reversible | beta D-glucose <-> D-glucose | cytosol | 5.1.3.3 | ERR1022425.contigs.RAST.CDS.1763 | -
Hexokinase (D-Glucose:ATP) | ATP + D-glucose -> ADP + D-Glucose 6-phosphate + H+ | cytosol | 2.7.1.1, 2.7.1.2 | ERR1022425.contigs.RAST.CDS.432 | -
Enolase | D-Glycerate 2-phosphate <-> H2O + Phosphoenolpyruvate | cytosol | 4.2.1.11 | ERR1022425.contigs.RAST.CDS.2195 or ERR1022425.contigs.RAST.CDS.1911 | -
Pyruvate Kinase | ADP + H+ + Phosphoenolpyruvate -> ATP + Pyruvate | cytosol | 2.7.1.40 | ERR1022425.contigs.RAST.CDS.740 | -
L-Lactate Dehydrogenase | L-lactate + NAD+ <-> H+ + NADH + Pyruvate | cytosol | 1.1.1.27 | ERR1022425.contigs.RAST.CDS.3100 | -
Pyruvate,phosphate dikinase. | ATP + phosphate + Pyruvate -> AMP + H+ + Phosphoenolpyruvate + Diphosphate | cytosol | 2.7.9.1 | ERR1022425.contigs.RAST.CDS.834 | -
fructose-1-phosphate kinase | ATP + D-Fructose 1-phosphate -> ADP + D-Fructose 1,6-bisphosphate + H+ | cytosol | 2.7.1.56 | unknown gene and ERR1022425.contigs.RAST.CDS.4276 | -
glucose-1-phosphate adenylyltransferase | ATP + D-Glucose 1-phosphate + H+ -> ADP alpha-D-glucoside(2-) + Diphosphate | cytosol | 2.7.7.27 | ERR1022425.contigs.RAST.CDS.80 and (ERR1022425.contigs.RAST.CDS.4024 or ERR1022425.contigs.RAST.CDS.4023 or ERR1022425.contigs.RAST.CDS.79) | -
ATPD-glucose 6-phosphotransferase | ATP + beta D-glucose -> ADP + beta-D-glucose 6-phosphate + H+ | cytosol | 2.7.1.1 | ERR1022425.contigs.RAST.CDS.432 | -
Phosphofructokinase | ATP + D-Tagatose 6-phosphate -> ADP + H+ + D-Tagatose 1,6-biphosphate | cytosol | 2.7.1.11 | (ERR1022425.contigs.RAST.CDS.4276 and unknown gene) or (ERR1022425.contigs.RAST.CDS.833 or ERR1022425.contigs.RAST.CDS.1388 or ERR1022425.contigs.RAST.CDS.4031 or ERR1022425.contigs.RAST.CDS.2134 or ERR1022425.contigs.RAST.CDS.4221) | -
D-Glyceraldehyde:NAD+ Oxidoreductase Ec:1.2.1.3 | D-Glyceraldehyde + H2O + NAD+ <-> D-glycerate + 2 H+ + NADH | cytosol | 1.2.1.3 | ERR1022425.contigs.RAST.CDS.2225 | -

Subsystem: Glycolysis/gluconeogenesis